S-adenosyl-L-methionine biosynthesis

Organism: Yersinia pestis CO92
Source: YPES214092Cyc 21.5 (computationally predicted pathway/genome database)

Reactions in order:
1. ATP + L-methionine + H2O => S-adenosyl-L-methionine + phosphate + diphosphate (EC 2.5.1.6; S-ADENMETSYN-RXN)
   enzyme: S-adenosylmethionine synthetase, encoded by metK (YPO0931)

Genes (1): metK

Identifier: SAM-PWY
Synonyms: S-adenosylmethionine biosynthesis
Pathway class: Cofactors, Prosthetic Groups, Electron Carriers Biosynthesis
Part of: superpathway of S-adenosyl-L-methionine biosynthesis; S-adenosyl-L-methionine cycle I
Evidence: computational
